# Cocaine addiction - Vulpes vulpes (red fox)
KEGG pathway vvp05030
Organism: Vulpes vulpes (red fox) (Eukaryotes > Animals > Mammals > Carnivora)
Projected from a reference pathway through KEGG orthologs, so not all of it need apply to this organism.
Class: Human Diseases > Substance dependence

Interactions and regulation (reference wiring, genes placed by orthology)
- Key: -> activation, -| inhibition, => induced expression, =| repressed expression, --- binding, -+- dissociation, ..> indirect effect, -/- lost interaction, ... state change.
- L-Glutamate -> GRM2/GRM3
- GRM2/GRM3 -> GNAI2/GNAI3/GNAI1
- GNAI2/GNAI3/GNAI1 -| ADCY5
- ADCY5 -> 3',5'-Cyclic AMP
- 3',5'-Cyclic AMP -> PRKACA/PRKACB
- Dopamine -> DRD1; DRD2
- DRD2 -> GNAI2/GNAI3/GNAI1
- DRD1 -> GNAS/112932169 [GNAS]
- GNAS/112932169 [GNAS] -> ADCY5
- Cocaine (USP) -| SLC6A3
- PRKACA/PRKACB -> CREB1 group (CREB1, ATF2, ATF4, CREB3L2, CREB3L4, CREB3L1, CREB3, CREB3L3, CREB5, ATF6B)
- CREB1 group => PDYN; BDNF
- GPSM1 -| GNAI2/GNAI3/GNAI1
- RGS9 -| GNAI2/GNAI3/GNAI1
- GRIN1 group (GRIN1, GRIN2A, GRIN2B, GRIN2C, GRIN2D, GRIN3A, GRIN3B) --- DLG4
- CDK5R1 --- CDK5
- CDK5 -> DLG4; PPP1R1B (phosphorylation)
- PPP1R1B -| PRKACA/PRKACB
- the complex of JUN + FOSB => GRIA2; NFKB1/RELA; CDK5

Genes
- MAOA (112929992): amine oxidase [flavin-containing] A [K00274; EC 1.4.3.4]
- MAOB (112929998): amine oxidase [flavin-containing] B [K00274; EC 1.4.3.4]
- TH (112924141): tyrosine 3-monooxygenase isoform X1 [K00501; EC 1.14.16.2]
- DDC (112925826): aromatic-L-amino-acid decarboxylase [K01593; EC 4.1.1.28, 4.1.1.105]
- CDK5 (112916215): cyclin-dependent-like kinase 5 isoform X1 [K02090; EC 2.7.11.22]
- NFKB1 (112908352): nuclear factor NF-kappa-B p105 subunit isoform X1 [K02580]
- DRD1 (112925992): D(1A) dopamine receptor [K04144]
- DRD2 (112925994): D(2) dopamine receptor isoform X1 [K04145]
- PRKACA (112908063): cAMP-dependent protein kinase catalytic subunit alpha [K04345; EC 2.7.11.11]
- PRKACB (112924478): cAMP-dependent protein kinase catalytic subunit beta isoform X1 [K04345; EC 2.7.11.11]
- BDNF (112935019): brain-derived neurotrophic factor [K04355]
- ATF4 (112934037): cyclic AMP-dependent transcription factor ATF-4 [K04374]
- JUN (112926091): LOW QUALITY PROTEIN: transcription factor AP-1 [K04448]
- ATF2 (112916383): cyclic AMP-dependent transcription factor ATF-2 isoform X1 [K04450]
- GRM2 (112910760): metabotropic glutamate receptor 2 isoform X1 [K04605]
- GRM3 (112935086): metabotropic glutamate receptor 3 [K04606]
- GNAI2 (112911158): guanine nucleotide-binding protein G(i) subunit alpha-2 isoform X1 [K04630]
- GNAI3 (112918267): guanine nucleotide-binding protein G(k) subunit alpha [K04630]
- GNAI1 (112925393): guanine nucleotide-binding protein G(i) subunit alpha-1 isoform X1 [K04630]
- GNAS (112932168): guanine nucleotide-binding protein G(s) subunit alpha isoforms XLas isoform X1 [K04632]
- 112932169: neuroendocrine secretory protein 55 [K04632]
- RELA (112924254): transcription factor p65 isoform X1 [K04735]
- SLC6A3 (112935444): sodium-dependent dopamine transporter [K05036]
- GRIA2 (112926917): glutamate receptor 2 isoform X1 [K05198]
- GRIN1 (112911422): glutamate receptor ionotropic, NMDA 1 isoform X1 [K05208]
- GRIN2A (112923309): glutamate receptor ionotropic, NMDA 2A [K05209]
- GRIN2B (112917264): glutamate receptor ionotropic, NMDA 2B [K05210]
- GRIN2C (112920657): glutamate receptor ionotropic, NMDA 2C [K05211]
- GRIN2D (112931519): glutamate receptor ionotropic, NMDA 2D [K05212]
- GRIN3A (112930769): glutamate receptor ionotropic, NMDA 3A isoform X1 [K05213]
- GRIN3B (112935511): glutamate receptor ionotropic, NMDA 3B [K05214]
- CREB1 (112922611): cyclic AMP-responsive element-binding protein 1 isoform X1 [K05870]
- ADCY5 (112913504): adenylate cyclase type 5 [K08045; EC 4.6.1.1]
- SLC18A2 (112916463): synaptic vesicular amine transporter isoform X1 [K08155]
- SLC18A1 (112925441): chromaffin granule amine transporter isoform X1 [K08155]
- FOSB (112931390): protein FosB [K09029]
- CREB5 (112915694): cyclic AMP-responsive element-binding protein 5 [K09047]
- CREB3L2 (112908881): cyclic AMP-responsive element-binding protein 3-like protein 2 [K09048]
- CREB3L4 (112918871): cyclic AMP-responsive element-binding protein 3-like protein 4 isoform X1 [K09048]
- CREB3L1 (112924095): cyclic AMP-responsive element-binding protein 3-like protein 1 [K09048]
- CREB3 (112930843): cyclic AMP-responsive element-binding protein 3 isoform X1 [K09048]
- CREB3L3 (112935546): cyclic AMP-responsive element-binding protein 3-like protein 3 [K09048]
- ATF6B (112913633): cyclic AMP-dependent transcription factor ATF-6 beta isoform X1 [K09049]
- CDK5R1 (112918004): cyclin-dependent kinase 5 activator 1 [K11716]
- DLG4 (112924816): discs large protein 4 [K11828]
- RGS9 (112920731): regulator of G-protein signaling 9 [K13765]
- PPP1R1B (112917784): protein phosphatase 1 regulatory subunit 1B [K15494]
- GPSM1 (112906948): G-protein signaling modulator 1 [K15839]
- PDYN (112930114): proenkephalin-B [K15840]
